A KEGG organism pathway
Organism: Thiorhodovibrio frisius (Prokaryotes > Bacteria > other Gammaproteobacteria > Thiorhodovibrio)
Projected from a reference pathway through KEGG orthologs, so not all of it need apply to this organism.
Only part of this genome's gene assignments is listed here.

## Reactions
Benzoyl phosphate => Benzoate. Benzoyl phosphate + H2O <=> Benzoate + Orthophosphate (R01421, EC 3.6.1.7). Catalysed by acylphosphatase: acyP (Thiofri_01242).

The pathway described above: Aminobenzoate degradation - Thiorhodovibrio frisius
KEGG pathway tfri00627
Class: Metabolism > Xenobiotics biodegradation and metabolism
